Transport, extracellular in Ruthenibacterium lactatiformans 668
Subsystem of AGORA2 Ruthenibacterium lactatiformans 668, a genome-scale metabolic model of Ruthenibacterium lactatiformans 668, version 2.01. It holds 121 reactions and 89 genes.

1. S-Propane-1,2-diol facilitated transport (12PPDt)
   (S)-propane-1,2-diol [extracellular space] <=> (S)-propane-1,2-diol [cytosol]

2. 4-Hydroxybenzoate transport via proton symport (4HBZt2)
   4-hydroxybenzoate [extracellular space] + H+ [extracellular space] <=> 4-hydroxybenzoate [cytosol] + H+ [cytosol]

3. Acetaldehyde Reversible Transport (ACALDt)
   Acetaldehyde [extracellular space] <=> Acetaldehyde [cytosol]

4. N-Acetyl-D-glucosamine transport via PEP:Pyr PTS (ACGApts), EC 2.7.1.69
   N-acetyl-D-glucosamine [extracellular space] + Phosphoenolpyruvate [cytosol] => N-acetyl-D-glucosamine 6-phosphate(2-) [cytosol] + Pyruvate [cytosol]
   Genes: unknown gene and ASJ35_RS05190 and unknown gene and ASJ35_RS10095

5. Adenosylcobalamin transport via ABC system (ADOCBLabc)
   Adenosylcobalamin [extracellular space] + ATP [cytosol] + H2O [cytosol] => Adenosylcobalamin [cytosol] + ADP [cytosol] + H+ [cytosol] + phosphate [cytosol]
   Genes: unknown genes and (ASJ35_RS18190 or ASJ35_RS05755)

6. L-alanyl-L-aspartate transport via ABC system (ALAASPabc)
   L-alanyl-L-aspartate [extracellular space] + ATP [cytosol] + H2O [cytosol] => ADP [cytosol] + L-alanyl-L-aspartate [cytosol] + H+ [cytosol] + phosphate [cytosol]
   Genes: (ASJ35_RS00225 or ASJ35_RS14770 or ASJ35_RS08710 or ASJ35_RS09845) or (ASJ35_RS00215 or ASJ35_RS09835) or (ASJ35_RS09840 or ASJ35_RS08705 or ASJ35_RS00220) or (ASJ35_RS09850 or ASJ35_RS00460 or ASJ35_RS08685 or ASJ35_RS14790 or ASJ35_RS00205)

7. L-alanyl-L-glutamine transport via ABC system (ALAGLNabc)
   L-alanyl-L-glutamine [extracellular space] + ATP [cytosol] + H2O [cytosol] => ADP [cytosol] + L-alanyl-L-glutamine [cytosol] + H+ [cytosol] + phosphate [cytosol]
   Genes: (ASJ35_RS09845 or ASJ35_RS08710 or ASJ35_RS14770 or ASJ35_RS00225) or (ASJ35_RS00215 or ASJ35_RS09835) or (ASJ35_RS09840 or ASJ35_RS08705 or ASJ35_RS00220) or (ASJ35_RS09850 or ASJ35_RS00460 or ASJ35_RS08685 or ASJ35_RS14790 or ASJ35_RS00205)

8. L-alanyl-L-glutamate transport via ABC system (ALAGLUabc)
   L-alanyl-L-glutamate [extracellular space] + ATP [cytosol] + H2O [cytosol] => ADP [cytosol] + L-alanyl-L-glutamate [cytosol] + H+ [cytosol] + phosphate [cytosol]
   Genes: (ASJ35_RS08710 or ASJ35_RS09845 or ASJ35_RS00225 or ASJ35_RS14770) or (ASJ35_RS09835 or ASJ35_RS00215) or (ASJ35_RS08705 or ASJ35_RS00220 or ASJ35_RS09840) or (ASJ35_RS00205 or ASJ35_RS09850 or ASJ35_RS00460 or ASJ35_RS08685 or ASJ35_RS14790)

9. L-alanylglycine transport via ABC system (ALAGLYabc)
   L-alanylglycine [extracellular space] + ATP [cytosol] + H2O [cytosol] => ADP [cytosol] + L-alanylglycine [cytosol] + H+ [cytosol] + phosphate [cytosol]
   Genes: (ASJ35_RS00225 or ASJ35_RS14770 or ASJ35_RS08710 or ASJ35_RS09845) or (ASJ35_RS00215 or ASJ35_RS09835) or (ASJ35_RS08705 or ASJ35_RS00220 or ASJ35_RS09840) or (ASJ35_RS00205 or ASJ35_RS09850 or ASJ35_RS00460 or ASJ35_RS08685 or ASJ35_RS14790)

10. L-alanyl-L-histidine transport via ABC system (ALAHISabc)
   L-alanyl-L-histidine [extracellular space] + ATP [cytosol] + H2O [cytosol] => ADP [cytosol] + L-alanyl-L-histidine [cytosol] + H+ [cytosol] + phosphate [cytosol]
   Genes: (ASJ35_RS00225 or ASJ35_RS14770 or ASJ35_RS08710 or ASJ35_RS09845) or (ASJ35_RS09835 or ASJ35_RS00215) or (ASJ35_RS09840 or ASJ35_RS08705 or ASJ35_RS00220) or (ASJ35_RS09850 or ASJ35_RS14790 or ASJ35_RS08685 or ASJ35_RS00460 or ASJ35_RS00205)

11. L-alanyl-L-leucine transport via ABC system (ALALEUabc)
   L-alanyl-L-leucine [extracellular space] + ATP [cytosol] + H2O [cytosol] => ADP [cytosol] + L-alanyl-L-leucine [cytosol] + H+ [cytosol] + phosphate [cytosol]
   Genes: (ASJ35_RS08710 or ASJ35_RS09845 or ASJ35_RS00225 or ASJ35_RS14770) or (ASJ35_RS09835 or ASJ35_RS00215) or (ASJ35_RS00220 or ASJ35_RS08705 or ASJ35_RS09840) or (ASJ35_RS00205 or ASJ35_RS09850 or ASJ35_RS08685 or ASJ35_RS14790 or ASJ35_RS00460)

12. L-alanyl-L-threonine transport via ABC system (ALATHRabc)
   L-alanyl-L-threonine [extracellular space] + ATP [cytosol] + H2O [cytosol] => ADP [cytosol] + L-alanyl-L-threonine [cytosol] + H+ [cytosol] + phosphate [cytosol]
   Genes: (ASJ35_RS14770 or ASJ35_RS00225 or ASJ35_RS09845 or ASJ35_RS08710) or (ASJ35_RS00215 or ASJ35_RS09835) or (ASJ35_RS09840 or ASJ35_RS00220 or ASJ35_RS08705) or (ASJ35_RS08685 or ASJ35_RS14790 or ASJ35_RS00460 or ASJ35_RS09850 or ASJ35_RS00205)

13. L-Alanine Reversible Transport via Proton Symport (ALAt2r)
   L-alanine [extracellular space] + H+ [extracellular space] <=> L-alanine [cytosol] + H+ [cytosol]

14. arbutin transport via PEP:Pyr PTS (ARBTpts)
   Arbutin [extracellular space] + Phosphoenolpyruvate [cytosol] => Arbutin 6-phosphate [cytosol] + Pyruvate [cytosol]
   Genes: unknown gene and ASJ35_RS10095 and unknown gene and ASJ35_RS05190 and unknown gene

15. L-arabinose transport via ABC system (ARBabc), EC 3.6.3.17
   L-arabinose [extracellular space] + ATP [cytosol] + H2O [cytosol] => ADP [cytosol] + L-arabinose [cytosol] + H+ [cytosol] + phosphate [cytosol]
   Genes: ((ASJ35_RS08570 or ASJ35_RS04830) and ASJ35_RS08565 and ASJ35_RS08560) or ASJ35_RS11525

16. L arginine transport in via proton symport (ARGt2)
   L-arginine [extracellular space] + H+ [extracellular space] => L-arginine [cytosol] + H+ [cytosol]

17. arsenite transport via diffusion (ASO3t)
   arsenite [extracellular space] <=> arsenite [cytosol]
   Genes: ASJ35_RS17795

18. Arsenate transport via permease (ASO4t)
   arsenate [extracellular space] <=> arsenate [cytosol]
   Genes: ASJ35_RS17795

19. Biotin transport via ABC system (BTNabc)
   ATP [cytosol] + Biotin [extracellular space] + H2O [cytosol] => ADP [cytosol] + Biotin [cytosol] + H+ [cytosol] + phosphate [cytosol]
   Genes: ASJ35_RS03380

20. Calcium transport via proton antiport, irreversible (CAt4i)
   calcium(2+) [extracellular space] + H+ [cytosol] => calcium(2+) [cytosol] + H+ [extracellular space]

21. Cob(1)alamin transport via ABC system (CBL1abc), EC 3.6.3.33
   ATP [cytosol] + Cob(I)alamin [extracellular space] + H2O [cytosol] => ADP [cytosol] + Cob(I)alamin [cytosol] + H+ [cytosol] + phosphate [cytosol]
   Genes: unknown gene and (ASJ35_RS18190 or ASJ35_RS05755) and unknown genes

22. Cob(II)alamin transport via ABC system (CBL2abc)
   ATP [cytosol] + Cob(II)alamin [extracellular space] + H2O [cytosol] => ADP [cytosol] + Cob(II)alamin [cytosol] + H+ [cytosol] + phosphate [cytosol]
   Genes: unknown genes and (ASJ35_RS18190 or ASJ35_RS05755)

23. cadmium transport out via ABC system (CD2abc1), EC 3.6.3.3, 3.6.3.46
   ATP [cytosol] + Cadmium [cytosol] + H2O [cytosol] => ADP [cytosol] + Cadmium [extracellular space] + H+ [cytosol] + phosphate [cytosol]
   Genes: ASJ35_RS11070 or ASJ35_RS06805 or ASJ35_RS12875 or ASJ35_RS00160

24. L-cysteinylglycine transport via ABC system (CGLYabc)
   ATP [cytosol] + L-cysteinylglycine [extracellular space] + H2O [cytosol] => ADP [cytosol] + L-cysteinylglycine [cytosol] + H+ [cytosol] + phosphate [cytosol]
   Genes: (ASJ35_RS09845 or ASJ35_RS08710 or ASJ35_RS14770 or ASJ35_RS00225) or (ASJ35_RS00215 or ASJ35_RS09835) or (ASJ35_RS08705 or ASJ35_RS00220 or ASJ35_RS09840) or (ASJ35_RS09850 or ASJ35_RS00460 or ASJ35_RS14790 or ASJ35_RS08685 or ASJ35_RS00205)

25. CO2 Transporter via Diffusion (CO2t)
   CO2 [extracellular space] <=> CO2 [cytosol]

26. cobalt transport in/out via permease (no H+) (COBALTt5)
   Co2+ [cytosol] <=> Co2+ [extracellular space]
   Genes: ASJ35_RS12510

27. chromate transport out via proton antiport (CRO4t3)
   chromate [cytosol] + H+ [extracellular space] <=> chromate [extracellular space] + H+ [cytosol]
   Genes: ASJ35_RS01880

28. L-cysteine reversible transport via proton symport (CYSt2r)
   L-cysteine [extracellular space] + H+ [extracellular space] <=> L-cysteine [cytosol] + H+ [cytosol]

29. M-diaminopimelic acid ABC transport (DAPabc)
   meso-2,6-Diaminoheptanedioate [extracellular space] + ATP [cytosol] + H2O [cytosol] => meso-2,6-Diaminoheptanedioate [cytosol] + ADP [cytosol] + H+ [cytosol] + phosphate [cytosol]

30. D-Lactate Transport via Proton Symport (D_LACt2)
   H+ [extracellular space] + D-lactate [extracellular space] <=> H+ [cytosol] + D-lactate [cytosol]

31. ethanol reversible transport via proton symport (ETOHt2r)
   Ethanol [extracellular space] + H+ [extracellular space] <=> Ethanol [cytosol] + H+ [cytosol]

32. iron (II) transport via ABC system (FE2abc)
   ATP [cytosol] + Fe2+ [extracellular space] + H2O [cytosol] => ADP [cytosol] + Fe2+ [cytosol] + H+ [cytosol] + phosphate [cytosol]
   Genes: ASJ35_RS06845 or ASJ35_RS10255 or ASJ35_RS13665 or ASJ35_RS12500

33. iron (III) transport via ABC system (FE3abc), EC 3.6.3.30
   ATP [cytosol] + Fe3+ [extracellular space] + H2O [cytosol] => ADP [cytosol] + Fe3+ [cytosol] + H+ [cytosol] + phosphate [cytosol]

34. Folate Transport via Proton Symport (FOLt)
   Folate [extracellular space] + H+ [extracellular space] <=> Folate [cytosol] + H+ [cytosol]

35. formate transport via diffusion (FORt)
   Formate [extracellular space] <=> Formate [cytosol]

36. D-fructose transport via PEP:Pyr PTS (FRUpts)
   D-Fructose [extracellular space] + Phosphoenolpyruvate [cytosol] => D-Fructose 1-phosphate [cytosol] + Pyruvate [cytosol]
   Genes: ASJ35_RS05190 and unknown genes and ASJ35_RS10095

37. fumarate irreversible transport via symport (FUMt2)
   Fumarate [extracellular space] + H+ [extracellular space] => Fumarate [cytosol] + H+ [cytosol]

38. Galactitol transport via PEP:Pyr PTS (GALTpts)
   galactitol [extracellular space] + Phosphoenolpyruvate [cytosol] => Galactitol 1-phosphate [cytosol] + Pyruvate [cytosol]
   Genes: ASJ35_RS10095 and unknown genes and ASJ35_RS05190 and unknown gene

39. D-galactose transport via ABC system (GALabc), EC 3.6.3.17
   ATP [cytosol] + D-Galactose [extracellular space] + H2O [cytosol] => ADP [cytosol] + D-Galactose [cytosol] + H+ [cytosol] + phosphate [cytosol]
   Genes: ASJ35_RS05125 and unknown gene and ASJ35_RS05135

40. D-glucosamine transport via PEP:Pyr PTS (GAMpts)
   D-Glucosamine [extracellular space] + Phosphoenolpyruvate [cytosol] => D-Glucosamine 6-phosphate [cytosol] + Pyruvate [cytosol]
   Genes: ASJ35_RS05190 and ASJ35_RS10095

41. D-glucose transport via ABC system (GLCabc), EC 3.6.3.17
   ATP [cytosol] + D-glucose [extracellular space] + H2O [cytosol] => ADP [cytosol] + D-glucose [cytosol] + H+ [cytosol] + phosphate [cytosol]
   Genes: ((ASJ35_RS04830 or ASJ35_RS08570) and ASJ35_RS08565 and ASJ35_RS08560) or ASJ35_RS11525

42. D-glucose transport via PEP:Pyr PTS (GLCpts)
   D-glucose [extracellular space] + Phosphoenolpyruvate [cytosol] => D-Glucose 6-phosphate [cytosol] + Pyruvate [cytosol]
   Genes: ASJ35_RS10095 and unknown gene and ASJ35_RS05190 and unknown genes

43. L-glutamine reversible transport via proton symport (GLNt2r)
   L-glutamine [extracellular space] + H+ [extracellular space] <=> L-glutamine [cytosol] + H+ [cytosol]

44. Glycyl-L-asparagine transport via ABC system (GLYASNabc)
   ATP [cytosol] + Glycyl-L-asparagine [extracellular space] + H2O [cytosol] => ADP [cytosol] + Glycyl-L-asparagine [cytosol] + H+ [cytosol] + phosphate [cytosol]
   Genes: (ASJ35_RS00225 or ASJ35_RS14770 or ASJ35_RS08710 or ASJ35_RS09845) or (ASJ35_RS00215 or ASJ35_RS09835) or (ASJ35_RS08705 or ASJ35_RS00220 or ASJ35_RS09840) or (ASJ35_RS09850 or ASJ35_RS08685 or ASJ35_RS14790 or ASJ35_RS00460 or ASJ35_RS00205)

45. Glycyl-L-aspartate transport via ABC system (GLYASPabc)
   ATP [cytosol] + Glycyl-L-aspartate [extracellular space] + H2O [cytosol] => ADP [cytosol] + Glycyl-L-aspartate [cytosol] + H+ [cytosol] + phosphate [cytosol]
   Genes: (ASJ35_RS14770 or ASJ35_RS00225 or ASJ35_RS09845 or ASJ35_RS08710) or (ASJ35_RS09835 or ASJ35_RS00215) or (ASJ35_RS09840 or ASJ35_RS08705 or ASJ35_RS00220) or (ASJ35_RS00460 or ASJ35_RS14790 or ASJ35_RS08685 or ASJ35_RS09850 or ASJ35_RS00205)

46. sn-Glycerol 3-phosphate transport via ABC system (GLYC3Pabc), EC 3.6.3.20
   ATP [cytosol] + Glycerol 3-phosphate [extracellular space] + H2O [cytosol] => ADP [cytosol] + Glycerol 3-phosphate [cytosol] + H+ [cytosol] + phosphate [cytosol]
   Genes: (ASJ35_RS05200 or ASJ35_RS04930) or ASJ35_RS11335

47. Gly-Cys ABC transporter (GLYCYSabc)
   ATP [cytosol] + Gly-Cys [extracellular space] + H2O [cytosol] => ADP [cytosol] + Gly-Cys [cytosol] + H+ [cytosol] + phosphate [cytosol]
   Genes: (ASJ35_RS08710 or ASJ35_RS09845 or ASJ35_RS00225 or ASJ35_RS14770) or (ASJ35_RS00215 or ASJ35_RS09835) or (ASJ35_RS09840 or ASJ35_RS08705 or ASJ35_RS00220) or (ASJ35_RS00205 or ASJ35_RS08685 or ASJ35_RS14790 or ASJ35_RS00460 or ASJ35_RS09850)

48. Glycyl-L-glutamine transport via ABC system (GLYGLNabc)
   ATP [cytosol] + Glycyl-L-glutamine [extracellular space] + H2O [cytosol] => ADP [cytosol] + Glycyl-L-glutamine [cytosol] + H+ [cytosol] + phosphate [cytosol]
   Genes: (ASJ35_RS00225 or ASJ35_RS14770 or ASJ35_RS08710 or ASJ35_RS09845) or (ASJ35_RS00215 or ASJ35_RS09835) or (ASJ35_RS09840 or ASJ35_RS00220 or ASJ35_RS08705) or (ASJ35_RS00205 or ASJ35_RS09850 or ASJ35_RS00460 or ASJ35_RS08685 or ASJ35_RS14790)

49. Glycyl-L-glutamate transport via ABC system (GLYGLUabc)
   ATP [cytosol] + Glycyl-L-glutamate [extracellular space] + H2O [cytosol] => ADP [cytosol] + Glycyl-L-glutamate [cytosol] + H+ [cytosol] + phosphate [cytosol]
   Genes: (ASJ35_RS14770 or ASJ35_RS00225 or ASJ35_RS09845 or ASJ35_RS08710) or (ASJ35_RS00215 or ASJ35_RS09835) or (ASJ35_RS00220 or ASJ35_RS08705 or ASJ35_RS09840) or (ASJ35_RS00205 or ASJ35_RS09850 or ASJ35_RS00460 or ASJ35_RS08685 or ASJ35_RS14790)

50. Transport of Glycylleucine by the Apical Pept1 Amino Acid Transporters (GLYLEUPEPT1tc)
   Glycylleucine [extracellular space] + H+ [extracellular space] => Glycylleucine [cytosol] + H+ [cytosol]
   Genes: (ASJ35_RS09845 or ASJ35_RS08710 or ASJ35_RS14770 or ASJ35_RS00225) or (ASJ35_RS00215 or ASJ35_RS09835) or (ASJ35_RS00220 or ASJ35_RS08705 or ASJ35_RS09840) or (ASJ35_RS00205 or ASJ35_RS09850 or ASJ35_RS14790 or ASJ35_RS08685 or ASJ35_RS00460)

51. Glycyl-L-methionine transport via ABC system (GLYMETabc)
   ATP [cytosol] + Glycyl-L-methionine [extracellular space] + H2O [cytosol] => ADP [cytosol] + Glycyl-L-methionine [cytosol] + H+ [cytosol] + phosphate [cytosol]
   Genes: (ASJ35_RS14770 or ASJ35_RS00225 or ASJ35_RS09845 or ASJ35_RS08710) or (ASJ35_RS00215 or ASJ35_RS09835) or (ASJ35_RS08705 or ASJ35_RS00220 or ASJ35_RS09840) or (ASJ35_RS00205 or ASJ35_RS08685 or ASJ35_RS14790 or ASJ35_RS00460 or ASJ35_RS09850)

52. Glycyl-L-phenylalanine transport via ABC system (GLYPHEabc)
   ATP [cytosol] + Glycylphenylalanine [extracellular space] + H2O [cytosol] => ADP [cytosol] + Glycylphenylalanine [cytosol] + H+ [cytosol] + phosphate [cytosol]
   Genes: (ASJ35_RS08710 or ASJ35_RS09845 or ASJ35_RS00225 or ASJ35_RS14770) or (ASJ35_RS09835 or ASJ35_RS00215) or (ASJ35_RS08705 or ASJ35_RS00220 or ASJ35_RS09840) or (ASJ35_RS00205 or ASJ35_RS09850 or ASJ35_RS14790 or ASJ35_RS08685 or ASJ35_RS00460)

53. Glycyl-L-proline transport via ABC system (GLYPROabc)
   ATP [cytosol] + Glycylproline [extracellular space] + H2O [cytosol] => ADP [cytosol] + Glycylproline [cytosol] + H+ [cytosol] + phosphate [cytosol]
   Genes: (ASJ35_RS09845 or ASJ35_RS08710 or ASJ35_RS14770 or ASJ35_RS00225) or (ASJ35_RS00215 or ASJ35_RS09835) or (ASJ35_RS09840 or ASJ35_RS08705 or ASJ35_RS00220) or (ASJ35_RS09850 or ASJ35_RS00460 or ASJ35_RS14790 or ASJ35_RS08685 or ASJ35_RS00205)

54. Glycyl-L-tyrosine transport via ABC system (GLYTYRabc)
   ATP [cytosol] + Glycyl-L-tyrosine [extracellular space] + H2O [cytosol] => ADP [cytosol] + Glycyl-L-tyrosine [cytosol] + H+ [cytosol] + phosphate [cytosol]
   Genes: (ASJ35_RS14770 or ASJ35_RS00225 or ASJ35_RS09845 or ASJ35_RS08710) or (ASJ35_RS00215 or ASJ35_RS09835) or (ASJ35_RS09840 or ASJ35_RS08705 or ASJ35_RS00220) or (ASJ35_RS00205 or ASJ35_RS09850 or ASJ35_RS14790 or ASJ35_RS08685 or ASJ35_RS00460)

55. H2O Transport via Diffusion (H2Ot)
   H2O [extracellular space] <=> H2O [cytosol]

56. Heme transport via ABC system (HEMEti), EC 3.6.3.41
   ATP [cytosol] + H2O [cytosol] + Protoheme [extracellular space] => ADP [cytosol] + H+ [cytosol] + Protoheme [cytosol] + phosphate [cytosol]

57. Mercury (Hg+2) ABC transporter (HG2abc)
   ATP [cytosol] + H2O [cytosol] + Hg2+ [cytosol] => ADP [cytosol] + H+ [cytosol] + Hg2+ [extracellular space] + phosphate [cytosol]
   Genes: ASJ35_RS06805 or ASJ35_RS11070 or ASJ35_RS00160 or ASJ35_RS12875

58. L-histidine reversible transport via proton symport (HISt2r)
   H+ [extracellular space] + L-histidine [extracellular space] <=> H+ [cytosol] + L-histidine [cytosol]

59. Hypoxanthine Transport (HYXNt)
   Hypoxanthine [extracellular space] <=> Hypoxanthine [cytosol]
   Genes: ASJ35_RS09255 or ASJ35_RS08305

60. L-isoleucine transport via ABC system (ILEabc)
   ATP [cytosol] + H2O [cytosol] + L-isoleucine [extracellular space] => ADP [cytosol] + H+ [cytosol] + L-isoleucine [cytosol] + phosphate [cytosol]
   Genes: (ASJ35_RS09920 or ASJ35_RS16790) or (ASJ35_RS16770 or ASJ35_RS09900) or ASJ35_RS09910 or (ASJ35_RS16785 or ASJ35_RS09915) or (ASJ35_RS16775 or ASJ35_RS09905)

61. L-isoleucine reversible transport via proton symport (ILEt2r)
   H+ [extracellular space] + L-isoleucine [extracellular space] <=> H+ [cytosol] + L-isoleucine [cytosol]
   Genes: ASJ35_RS09145

62. lactose transport via ABC system (import) (LCTSabc)
   ATP [cytosol] + H2O [cytosol] + Lactose [extracellular space] => ADP [cytosol] + H+ [cytosol] + Lactose [cytosol] + phosphate [cytosol]
   Genes: unknown gene and ASJ35_RS08780 and ASJ35_RS14955

63. L-leucine transport via ABC system (LEUabc)
   ATP [cytosol] + H2O [cytosol] + L-leucine [extracellular space] => ADP [cytosol] + H+ [cytosol] + L-leucine [cytosol] + phosphate [cytosol]
   Genes: (ASJ35_RS09920 or ASJ35_RS16790) or (ASJ35_RS09900 or ASJ35_RS16770) or ASJ35_RS09910 or (ASJ35_RS09915 or ASJ35_RS16785) or (ASJ35_RS16775 or ASJ35_RS09905)

64. L-leucine reversible transport via proton symport (LEUt2r)
   H+ [extracellular space] + L-leucine [extracellular space] <=> H+ [cytosol] + L-leucine [cytosol]
   Genes: ASJ35_RS09145

65. maltohexaose transport via ABC system (MALTHXabc)
   ATP [cytosol] + H2O [cytosol] + Maltohexaose [extracellular space] => ADP [cytosol] + H+ [cytosol] + Maltohexaose [cytosol] + phosphate [cytosol]
   Genes: (ASJ35_RS13475 or ASJ35_RS18250) or ASJ35_RS11185

66. Maltotriose transport via ABC system (MALTTRabc), EC 3.6.3
   ATP [cytosol] + H2O [cytosol] + maltotriose [extracellular space] => ADP [cytosol] + H+ [cytosol] + maltotriose [cytosol] + phosphate [cytosol]
   Genes: ASJ35_RS11185 and unknown genes and (ASJ35_RS13475 or ASJ35_RS18250)

67. maltose transport via ABC system (MALTabc), EC 3.6.3.19
   ATP [cytosol] + H2O [cytosol] + Maltose [extracellular space] => ADP [cytosol] + H+ [cytosol] + Maltose [cytosol] + phosphate [cytosol]
   Genes: (ASJ35_RS08560 and ASJ35_RS08565 and (ASJ35_RS04830 or ASJ35_RS08570)) or ASJ35_RS11525 or (ASJ35_RS14955 and unknown gene and ASJ35_RS08780) or (ASJ35_RS11185 and unknown gene and (ASJ35_RS13475 or ASJ35_RS18250))

68. maltose transport via PEP:Pyr PTS (MALTpts)
   Maltose [extracellular space] + Phosphoenolpyruvate [cytosol] => Maltose 6-phosphate [cytosol] + Pyruvate [cytosol]
   Genes: ASJ35_RS10095 and unknown genes and ASJ35_RS05190

69. mannotriose transport via ABC transporter (MANTRabc)
   ATP [cytosol] + H2O [cytosol] + mannotriose (beta-1,4) [extracellular space] => ADP [cytosol] + H+ [cytosol] + mannotriose (beta-1,4) [cytosol] + phosphate [cytosol]

70. D-mannose transport via PEP:Pyr PTS (MANpts)
   D-Mannose [extracellular space] + Phosphoenolpyruvate [cytosol] => D-Mannose 6-phosphate [cytosol] + Pyruvate [cytosol]
   Genes: ASJ35_RS10095 and unknown genes and ASJ35_RS05190

71. L-methionyl-L-alanine transport via ABC system (METALAabc)
   ATP [cytosol] + H2O [cytosol] + L-methionyl-L-alanine [extracellular space] => ADP [cytosol] + H+ [cytosol] + L-methionyl-L-alanine [cytosol] + phosphate [cytosol]
   Genes: (ASJ35_RS00225 or ASJ35_RS14770 or ASJ35_RS08710 or ASJ35_RS09845) or (ASJ35_RS09835 or ASJ35_RS00215) or (ASJ35_RS00220 or ASJ35_RS08705 or ASJ35_RS09840) or (ASJ35_RS14790 or ASJ35_RS08685 or ASJ35_RS00460 or ASJ35_RS09850 or ASJ35_RS00205)

72. D-methionine transport via ABC system (METDabc)
   ATP [cytosol] + H2O [cytosol] + D-Methionine [extracellular space] => ADP [cytosol] + H+ [cytosol] + D-Methionine [cytosol] + phosphate [cytosol]
   Genes: ASJ35_RS12955 and ASJ35_RS12960 and unknown gene

73. L-methionine S-oxide transport via ABC system (METSOX1abc)
   ATP [cytosol] + H2O [cytosol] + L-Methionine Sulfoxide [extracellular space] => ADP [cytosol] + H+ [cytosol] + L-Methionine Sulfoxide [cytosol] + phosphate [cytosol]
   Genes: ASJ35_RS12955 and ASJ35_RS12960 and unknown gene

74. L-methionine R-oxide transport via ABC system (METSOX2abc)
   ATP [cytosol] + H2O [cytosol] + L-methionine-R-sulfoxide [extracellular space] => ADP [cytosol] + H+ [cytosol] + L-methionine-R-sulfoxide [cytosol] + phosphate [cytosol]
   Genes: ASJ35_RS12955 and unknown gene and ASJ35_RS12960

75. L-methionine transport via ABC system (METabc)
   ATP [cytosol] + H2O [cytosol] + L-methionine [extracellular space] => ADP [cytosol] + H+ [cytosol] + L-methionine [cytosol] + phosphate [cytosol]
   Genes: ASJ35_RS12955 and ASJ35_RS12960 and unknown gene

76. Menaquinone secretion (menaquinone 7) (MK7te)
   Menaquinone 7 [extracellular space] => Menaquinone 7 [cytosol]

77. mannitol transport via PEP:Pyr PTS (MNLpts)
   D-Mannitol [extracellular space] + Phosphoenolpyruvate [cytosol] => D-Mannitol 1-phosphate [cytosol] + Pyruvate [cytosol]
   Genes: ASJ35_RS05190 and unknown genes and ASJ35_RS10095

78. manganese transport in via proton symport (MNt2)
   H+ [extracellular space] + Mn2+ [extracellular space] => H+ [cytosol] + Mn2+ [cytosol]

79. Sodium Proton Antiporter (H:Na Is 1:1) (NAt3_1)
   H+ [extracellular space] + Sodium [cytosol] <=> H+ [cytosol] + Sodium [extracellular space]
   Genes: (ASJ35_RS12205 or ASJ35_RS04200) or (unknown gene and (ASJ35_RS04200 or ASJ35_RS12205))

80. Transport of Ammonium ion (NH4tb), EC 3.2.1.18
   Ammonium [extracellular space] <=> Ammonium [cytosol]

81. NMN permease (NMNP)
   NMN [extracellular space] => NMN [cytosol]
   Genes: ASJ35_RS01600

82. nitrate transport via ABC system (NO3abc)
   ATP [cytosol] + H2O [cytosol] + Nitrate [extracellular space] => ADP [cytosol] + H+ [cytosol] + Nitrate [cytosol] + phosphate [cytosol]
   Genes: ASJ35_RS03590

83. O2 transport in via diffusion (O2t5i)
   O2 [extracellular space] => O2 [cytosol]

84. Octadecanoate transport via proton symport (OCDCAt2)
   H+ [extracellular space] + octadecanoate (n-C18:0) [extracellular space] => H+ [cytosol] + octadecanoate (n-C18:0) [cytosol]

85. Lead (Pb+2) ABC transporter (PBt)
   ATP [cytosol] + H2O [cytosol] + Lead [cytosol] => ADP [cytosol] + H+ [cytosol] + Lead [extracellular space] + phosphate [cytosol]
   Genes: ASJ35_RS11070 or ASJ35_RS06805 or ASJ35_RS12875 or ASJ35_RS00160

86. L-phenylalanine reversible transport via proton symport (PHEt2r)
   H+ [extracellular space] + L-phenylalanine [extracellular space] <=> H+ [cytosol] + L-phenylalanine [cytosol]

87. phosphate transport via ABC system (PIabc), EC 3.6.3.27
   ATP [cytosol] + H2O [cytosol] + phosphate [extracellular space] => ADP [cytosol] + H+ [cytosol] + 2 phosphate [cytosol]
   Genes: ASJ35_RS18320 and ASJ35_RS18325 and ASJ35_RS18310 and ASJ35_RS18315

88. PIt6b irreversible (PIt6bi)
   H+ [extracellular space] + phosphate [extracellular space] => H+ [cytosol] + phosphate [cytosol]
   Genes: ASJ35_RS10835

89. PIt7ir
   3 Sodium [extracellular space] + phosphate [extracellular space] => 3 Sodium [cytosol] + phosphate [cytosol]
   Genes: ASJ35_RS15760

90. Pantothenate transport via ECF transporter (PNTOabc)
   ATP [cytosol] + H2O [cytosol] + (R)-Pantothenate [extracellular space] => ADP [cytosol] + H+ [cytosol] + phosphate [cytosol] + (R)-Pantothenate [cytosol]

91. Diphosphate export via proton symport (PPIt2e)
   H+ [cytosol] + Diphosphate [cytosol] => H+ [extracellular space] + Diphosphate [extracellular space]
   Genes: ASJ35_RS10835

92. L-Proline Reversible Transport via Proton Symport (PROt2r)
   H+ [extracellular space] + L-proline [extracellular space] <=> H+ [cytosol] + L-proline [cytosol]

93. Putrescine-ABC transport (PTRCabc), EC 3.6.3.31
   ATP [cytosol] + H2O [cytosol] + Putrescine [extracellular space] => ADP [cytosol] + H+ [cytosol] + phosphate [cytosol] + Putrescine [cytosol]
   Genes: ASJ35_RS18285 and unknown genes and ASJ35_RS18270 and (ASJ35_RS18280 or ASJ35_RS01825) and (ASJ35_RS01830 or ASJ35_RS05450 or ASJ35_RS18275) and unknown gene

94. riboflavin transport in via proton symport reversible (RIBFLVt2r)
   H+ [extracellular space] + Riboflavin [extracellular space] <=> H+ [cytosol] + Riboflavin [cytosol]
   Genes: ASJ35_RS17210

95. L-rhamnose transport via proton symport (RMNt2)
   H+ [extracellular space] + L-Rhamnose [extracellular space] <=> H+ [cytosol] + L-Rhamnose [cytosol]

96. salicin transport via PEP:Pyr PTS (SALCpts)
   Phosphoenolpyruvate [cytosol] + Salicin [extracellular space] => Pyruvate [cytosol] + Salicin 6-phosphate [cytosol]
   Genes: unknown gene and ASJ35_RS10095 and unknown genes and ASJ35_RS05190

97. D sorbitol transport via PEPPyr PTS (SBTpts)
   Phosphoenolpyruvate [cytosol] + D-glucitol [extracellular space] => Pyruvate [cytosol] + D-Sorbitol 6-phosphate [cytosol]
   Genes: unknown genes and ASJ35_RS05190 and unknown gene and ASJ35_RS10095

98. L-serine reversible transport via proton symport (SERt2r)
   H+ [extracellular space] + L-serine [extracellular space] <=> H+ [cytosol] + L-serine [cytosol]

99. Siroheme transport via ABC system (SHEMEabc)
   ATP [cytosol] + H2O [cytosol] + Siroheme [extracellular space] => ADP [cytosol] + H+ [cytosol] + phosphate [cytosol] + Siroheme [cytosol]

100. sulfate transport in via proton symport (SO4t2)
   H+ [extracellular space] + sulfate [extracellular space] <=> H+ [cytosol] + sulfate [cytosol]

101. spermidine transport via ABC system (SPMDabc), EC 3.6.3.31
   ATP [cytosol] + H2O [cytosol] + Spermidine [extracellular space] => ADP [cytosol] + H+ [cytosol] + phosphate [cytosol] + Spermidine [cytosol]
   Genes: unknown gene and (ASJ35_RS18280 or ASJ35_RS01825) and (ASJ35_RS05450 or ASJ35_RS01830 or ASJ35_RS18275) and unknown gene and ASJ35_RS18270 and unknown gene and ASJ35_RS18285

102. succinate transport via proton symport (SUCCt2r)
   H+ [extracellular space] + Succinate [extracellular space] <=> H+ [cytosol] + Succinate [cytosol]

103. sucrose transport via PEP:Pyr PTS (SUCpts), EC 2.7.1.69
   Phosphoenolpyruvate [cytosol] + Sucrose [extracellular space] => Pyruvate [cytosol] + Sucrose 6-phosphate [cytosol]
   Genes: ASJ35_RS05190 and ASJ35_RS10095 and unknown genes

104. taurine transport via ABC system (TAURabc), EC 3.6.3.36
   ATP [cytosol] + H2O [cytosol] + Taurine [extracellular space] => ADP [cytosol] + H+ [cytosol] + phosphate [cytosol] + Taurine [cytosol]
   Genes: ASJ35_RS03590

105. Thiamine Transport in via Proton Antiport (THMt3)
   H+ [cytosol] + Thiamin [extracellular space] <=> H+ [extracellular space] + Thiamin [cytosol]

106. L-threonine reversible transport via proton symport (THRt2r)
   H+ [extracellular space] + L-threonine [extracellular space] <=> H+ [cytosol] + L-threonine [cytosol]

107. trehalose transport via PEP:Pyr PTS (TREpts), EC 2.7.1.69
   Phosphoenolpyruvate [cytosol] + Trehalose [extracellular space] => Pyruvate [cytosol] + alpha,alpha-Trehalose 6-phosphate [cytosol]
   Genes: ASJ35_RS05190 and unknown genes and ASJ35_RS10095

108. L-tryptophan reversible transport via proton symport (TRPt2r)
   H+ [extracellular space] + L-tryptophan [extracellular space] <=> H+ [cytosol] + L-tryptophan [cytosol]

109. L-tyrosine reversible transport via proton symport (TYRt2r)
   H+ [extracellular space] + L-tyrosine [extracellular space] <=> H+ [cytosol] + L-tyrosine [cytosol]

110. uracil transport in via proton symport reversible (URAt2r)
   H+ [extracellular space] + uracil [extracellular space] <=> H+ [cytosol] + uracil [cytosol]
   Genes: ASJ35_RS11130

111. L-valine transport via ABC system (VALabc)
   ATP [cytosol] + H2O [cytosol] + L-valine [extracellular space] => ADP [cytosol] + H+ [cytosol] + phosphate [cytosol] + L-valine [cytosol]
   Genes: (ASJ35_RS09920 or ASJ35_RS16790) or (ASJ35_RS16770 or ASJ35_RS09900) or ASJ35_RS09910 or (ASJ35_RS09915 or ASJ35_RS16785) or (ASJ35_RS09905 or ASJ35_RS16775)

112. L-valine reversible transport via proton symport (VALt2r)
   H+ [extracellular space] + L-valine [extracellular space] <=> H+ [cytosol] + L-valine [cytosol]
   Genes: ASJ35_RS09145

113. Major Facilitator(MFS) TCDB:2.A.1.14.6 (r2137)
   Chloride [extracellular space] <=> Chloride [cytosol]

114. Copper transport via ABC system (Cuabc), EC 3.6.3.4
   ATP [cytosol] + Cu2+ [extracellular space] + H2O [cytosol] => ADP [cytosol] + Cu2+ [cytosol] + H+ [cytosol] + phosphate [cytosol]
   Genes: ASJ35_RS12875 or ASJ35_RS00160 or ASJ35_RS06805 or ASJ35_RS11070 or ASJ35_RS14350

115. Copper export via ATPase (Cut1), EC 3.6.3, 3.6.3.4
   ATP [cytosol] + Cu2+ [cytosol] + H2O [cytosol] => ADP [cytosol] + Cu2+ [extracellular space] + H+ [cytosol] + phosphate [cytosol]
   Genes: ASJ35_RS14350 or ASJ35_RS11070 or ASJ35_RS06805 or ASJ35_RS00160 or ASJ35_RS12875

116. H+/K+ Gastric/Non-Gastric P-ATPase And ABC ATPase (HKt), EC 3.6.3.10, 3.6.3.12
   ATP [cytosol] + H2O [cytosol] + potassium [extracellular space] => ADP [cytosol] + H+ [extracellular space] + potassium [cytosol] + phosphate [cytosol]
   Genes: ASJ35_RS06120 or ASJ35_RS06125 or ASJ35_RS06115

117. potassium transport via uniport reversible (facilitated diffusion) (Kt1r)
   potassium [extracellular space] <=> potassium [cytosol]

118. potassium proton antiporter irreversible (Kt3)
   H+ [extracellular space] + potassium [cytosol] => H+ [cytosol] + potassium [extracellular space]
   Genes: (ASJ35_RS02345 or ASJ35_RS01000) or ASJ35_RS12920 or (ASJ35_RS10585 or ASJ35_RS10590 or ASJ35_RS12915 or ASJ35_RS01005)

119. Zinc transport out via antiport (ZN2t4)
   H+ [extracellular space] + potassium [extracellular space] + Zinc [cytosol] <=> H+ [cytosol] + potassium [cytosol] + Zinc [extracellular space]

120. magnesium transport via ABC system (MG2abc), EC 3.6.3.2
   ATP [cytosol] + H2O [cytosol] + magnesium [extracellular space] => ADP [cytosol] + H+ [cytosol] + magnesium [cytosol] + phosphate [cytosol]

121. magnesium transport in/out via permease (no H+) (MGt5)
   magnesium [cytosol] <=> magnesium [extracellular space]
   Genes: ASJ35_RS12510

Genes: ASJ35_RS05190, ASJ35_RS10095, ASJ35_RS18190, ASJ35_RS05755, ASJ35_RS00225, ASJ35_RS14770, ASJ35_RS08710, ASJ35_RS09845, ASJ35_RS00215, ASJ35_RS09835, ASJ35_RS09840, ASJ35_RS08705, ASJ35_RS00220, ASJ35_RS09850, ASJ35_RS00460, ASJ35_RS08685, ASJ35_RS14790, ASJ35_RS00205, ASJ35_RS08570, ASJ35_RS04830, ASJ35_RS08565, ASJ35_RS08560, ASJ35_RS11525, ASJ35_RS17795, ASJ35_RS03380, ASJ35_RS11070, ASJ35_RS06805, ASJ35_RS12875, ASJ35_RS00160, ASJ35_RS12510, ASJ35_RS01880, ASJ35_RS14350, ASJ35_RS06845, ASJ35_RS10255, ASJ35_RS13665, ASJ35_RS12500, ASJ35_RS05125, ASJ35_RS05135, ASJ35_RS05200, ASJ35_RS04930, ASJ35_RS11335, ASJ35_RS06120, ASJ35_RS06125, ASJ35_RS06115, ASJ35_RS09255, ASJ35_RS08305, ASJ35_RS09920, ASJ35_RS16790, ASJ35_RS16770, ASJ35_RS09900, ASJ35_RS09910, ASJ35_RS16785, ASJ35_RS09915, ASJ35_RS16775, ASJ35_RS09905, ASJ35_RS09145, ASJ35_RS02345, ASJ35_RS01000, ASJ35_RS12920, ASJ35_RS10585, ASJ35_RS10590, ASJ35_RS12915, ASJ35_RS01005, ASJ35_RS08780, ASJ35_RS14955, ASJ35_RS13475, ASJ35_RS18250, ASJ35_RS11185, ASJ35_RS12955, ASJ35_RS12960, ASJ35_RS12205, ASJ35_RS04200, ASJ35_RS01600, ASJ35_RS03590, ASJ35_RS18320, ASJ35_RS18325, ASJ35_RS18310, ASJ35_RS18315, ASJ35_RS10835, ASJ35_RS15760, ASJ35_RS18285, ASJ35_RS18270, ASJ35_RS18280, ASJ35_RS01825, ASJ35_RS01830, ASJ35_RS05450, ASJ35_RS18275, ASJ35_RS17210, ASJ35_RS11130